Organism: Megasphaera paucivorans. Proteins placed by automatic annotation (unreviewed entries).

Sub-pathway: S-adenosyl-L-methionine from L-methionine
Step 1 of 1: methionine adenosyltransferase (EC 2.5.1.6). Genes: metK (SAMN05660299_01408, A0A1G9VGP7)
  L-methionine + ATP + H2O = S-adenosyl-L-methionine + phosphate + diphosphate [RHEA:21080]

Not placed at a step:
Other members. Genes: SAMN05660299_00748 (A0A1G9SJG4)

Pathway: S-adenosyl-L-methionine biosynthesis (amino-acid biosynthesis) in Megasphaera paucivorans.
